# Glycerolipid metabolism - Thermodesulfovibrio autotrophicus
KEGG pathway taut00561
Organism: Thermodesulfovibrio autotrophicus (Prokaryotes > Bacteria > Nitrospirota > Thermodesulfovibrio)
Derived from the reference map by orthology, which does not show that the pathway is active here.
Class: Metabolism > Lipid metabolism

[Reactions]
* 1-Acyl-sn-glycerol 3-phosphate => Phosphatidate. Phosphatidate + CoA <=> 1-Acyl-sn-glycerol 3-phosphate + Acyl-CoA (R02241, EC 2.3.1.51). Catalysed by 1-acyl-sn-glycerol-3-phosphate acyltransferase: V4D30_07000.
* Acyl phosphate + sn-Glycerol 3-phosphate => 1-Acyl-sn-glycerol 3-phosphate. Acyl phosphate + sn-Glycerol 3-phosphate <=> 1-Acyl-sn-glycerol 3-phosphate + Orthophosphate (R12241, EC 2.3.1.275). Catalysed by acyl phosphate:glycerol-3-phosphate acyltransferase: plsY (V4D30_06990).
* Acyl-[acyl-carrier protein] => Acyl phosphate. Acyl-[acyl-carrier protein] + Orthophosphate <=> Acyl phosphate + Acyl-carrier protein (R12240, EC 2.3.1.274). Catalysed by phosphate acyltransferase: plsX (V4D30_05580).
